# Fatty acid degradation - Aminipila terrae
KEGG pathway amic00071
Organism: Aminipila terrae (Prokaryotes > Bacteria > Clostridia > Aminipila)
Projected from a reference pathway through KEGG orthologs, so not all of it need apply to this organism.
Class: Metabolism > Lipid metabolism

## Reactions
* Hexanoyl-CoA => trans-Hex-2-enoyl-CoA. Hexanoyl-CoA + FAD <=> trans-Hex-2-enoyl-CoA + FADH2 (R04751, EC 1.3.8.1). Catalysed by butyryl-CoA dehydrogenase: Ami3637_13955.
* 3-Oxohexanoyl-CoA <=> Butanoyl-CoA + Acetyl-CoA. Acetyl-CoA + Butanoyl-CoA <=> CoA + 3-Oxohexanoyl-CoA (R01177, EC 2.3.1.9). Catalysed by acetyl-CoA C-acetyltransferase: Ami3637_08500.
* Butanoyl-CoA => Crotonoyl-CoA. Butanoyl-CoA + FAD <=> FADH2 + Crotonoyl-CoA (R01175, EC 1.3.8.1). Catalysed by butyryl-CoA dehydrogenase: Ami3637_13955.
* Acetoacetyl-CoA <=> Acetyl-CoA. 2 Acetyl-CoA <=> CoA + Acetoacetyl-CoA (R00238, EC 2.3.1.9). Catalysed by acetyl-CoA C-acetyltransferase: Ami3637_08500.
* Hexadecanoic acid <=> Palmitoyl-CoA. ATP + Hexadecanoic acid + CoA <=> AMP + Palmitoyl-CoA + Diphosphate (R01280, EC 6.2.1.3). Catalysed by long-chain-fatty-acid---CoA ligase: Ami3637_09665, Ami3637_09670, Ami3637_14405.

## Modules complete in this genome
* beta-Oxidation, acyl-CoA synthesis (M00086)
